A KEGG organism pathway
Organism: Micromonospora craniellae (Prokaryotes > Bacteria > Actinomycetota > Micromonospora)
Derived from the reference map by orthology, which does not show that the pathway is active here.

## Reaction sequence 1
1) D-Ribulose 5-phosphate + Formaldehyde <=> D-arabino-Hex-3-ulose 6-phosphate (R05338, EC 4.1.2.43). Catalysed by 3-hexulose-6-phosphate synthase: ID554_24760.
2) D-arabino-Hex-3-ulose 6-phosphate <=> D-Fructose 6-phosphate (R05339, EC 5.3.1.27). Catalysed by 6-phospho-3-hexuloisomerase: ID554_24755.
3) D-Fructose 6-phosphate => D-Fructose 1,6-bisphosphate. ATP + D-Fructose 6-phosphate <=> ADP + D-Fructose 1,6-bisphosphate (R00756, EC 2.7.1.11). Catalysed by ATP-dependent phosphofructokinase / diphosphate-dependent phosphofructokinase: ID554_23660.
4) D-Fructose 1,6-bisphosphate <=> D-Glyceraldehyde 3-phosphate. D-Fructose 1,6-bisphosphate <=> Glycerone phosphate + D-Glyceraldehyde 3-phosphate (R01068, EC 4.1.2.13). Catalysed by fructose-bisphosphate aldolase, class II: fbaA (ID554_14580).

## Reaction sequence 2
1) 5-Amino-6-(1-D-ribitylamino)uracil => 5-Amino-5-(4-hydroxybenzyl)-6-(D-ribitylimino)-5,6-dihydrouracil. 5-Amino-6-(1-D-ribitylamino)uracil + L-Tyrosine + S-Adenosyl-L-methionine <=> 5-Amino-5-(4-hydroxybenzyl)-6-(D-ribitylimino)-5,6-dihydrouracil + Iminoglycine + L-Methionine + 5'-Deoxyadenosine (R12161, EC 2.5.1.147). Catalysed by FO synthase: ID554_08055.
2) 5-Amino-5-(4-hydroxybenzyl)-6-(D-ribitylimino)-5,6-dihydrouracil => 7,8-Didemethyl-8-hydroxy-5-deazariboflavin. 5-Amino-5-(4-hydroxybenzyl)-6-(D-ribitylimino)-5,6-dihydrouracil + S-Adenosyl-L-methionine <=> 7,8-Didemethyl-8-hydroxy-5-deazariboflavin + Ammonia + L-Methionine + 5'-Deoxyadenosine (R12162, EC 4.3.1.32). Catalysed by FO synthase: ID554_08055.
3) New starting compound: (2S)-2-Phospholactate => (2S)-Lactyl-2-diphospho-5'-guanosine. (2S)-2-Phospholactate + GTP <=> (2S)-Lactyl-2-diphospho-5'-guanosine + Diphosphate (R09397, EC 2.7.7.68). Catalysed by 2-phospho-L-lactate/phosphoenolpyruvate guanylyltransferase: cofC (ID554_05250), cofC (ID554_30055).
4) (2S)-Lactyl-2-diphospho-5'-guanosine + 7,8-Didemethyl-8-hydroxy-5-deazariboflavin => Coenzyme F420-0. 7,8-Didemethyl-8-hydroxy-5-deazariboflavin + (2S)-Lactyl-2-diphospho-5'-guanosine <=> Coenzyme F420-0 + GMP (R09398, EC 2.7.8.28). Catalysed by LPPG:FO 2-phospho-L-lactate transferase: ID554_08065.
5) Coenzyme F420-0 => Coenzyme F420-1. Coenzyme F420-0 + GTP + L-Glutamate <=> Coenzyme F420-1 + GDP + Orthophosphate (R09399, EC 6.3.2.31). Catalysed by coenzyme F420-0:L-glutamate ligase / coenzyme F420-1:gamma-L-glutamate ligase: ID554_08070.
6) Coenzyme F420-1 => Coenzyme F420. Coenzyme F420-1 + GTP + L-Glutamate <=> Coenzyme F420 + GDP + Orthophosphate (R09400, EC 6.3.2.34). Catalysed by coenzyme F420-0:L-glutamate ligase / coenzyme F420-1:gamma-L-glutamate ligase: ID554_08070.

## Reaction sequence 3 (genes listed for only part of it)
1) Glycine => L-Serine. 5,10-Methylenetetrahydrofolate + Glycine + H2O <=> Tetrahydrofolate + L-Serine (R00945, EC 2.1.2.1). Catalysed by glycine hydroxymethyltransferase: ID554_00660, ID554_20730, ID554_26490.
2) L-Serine => Hydroxypyruvate. Reaction R00588. No gene is listed for this step.
3) Hydroxypyruvate => D-Glycerate. D-Glycerate + NAD+ <=> Hydroxypyruvate + NADH + H+ (R01388, EC 1.1.1.29). Catalysed by glycerate dehydrogenase: ID554_00325.
4) D-Glycerate => 2-Phospho-D-glycerate. Reaction R08572. No gene is listed for this step.
5) 2-Phospho-D-glycerate <=> Phosphoenolpyruvate. 2-Phospho-D-glycerate <=> Phosphoenolpyruvate + H2O (R00658, EC 4.2.1.11). Catalysed by enolase 1/2/3: eno (ID554_08370).
6) Phosphoenolpyruvate => Oxaloacetate. Orthophosphate + Oxaloacetate <=> H2O + Phosphoenolpyruvate + CO2 (R00345, EC 4.1.1.31). Catalysed by phosphoenolpyruvate carboxylase: ppc (ID554_08435).
7) Oxaloacetate => (S)-Malate. (S)-Malate + NAD+ <=> Oxaloacetate + NADH + H+ (R00342, EC 1.1.1.37). Catalysed by malate dehydrogenase: ID554_19740.
8) (S)-Malate => L-Malyl-CoA. Reaction R01256. No gene is listed for this step.
9) L-Malyl-CoA => Glyoxylate. Reaction R00473. No gene is listed for this step.
10) Glyoxylate => Glycine. Reaction R00588. No gene is listed for this step.

## Reaction sequence 4 (genes listed for only part of it)
1) 3-Phospho-D-glycerate => 3-Phosphonooxypyruvate. 3-Phospho-D-glycerate + NAD+ <=> 3-Phosphonooxypyruvate + NADH + H+ (R01513, EC 1.1.1.95). Catalysed by D-3-phosphoglycerate dehydrogenase / 2-oxoglutarate reductase: ID554_05440, ID554_00330.
2) 3-Phosphonooxypyruvate => O-Phospho-L-serine. O-Phospho-L-serine + 2-Oxoglutarate <=> 3-Phosphonooxypyruvate + L-Glutamate (R04173, EC 2.6.1.52). Catalysed by phosphoserine aminotransferase: ID554_10550.
3) O-Phospho-L-serine => L-Serine. Reaction R00582. No gene is listed for this step.

## Further reactions
- 5,10-Methylenetetrahydromethanopterin => 5-Methyl-5,6,7,8-tetrahydromethanopterin. 5,10-Methylenetetrahydromethanopterin + Reduced coenzyme F420 <=> 5-Methyl-5,6,7,8-tetrahydromethanopterin + Coenzyme F420 (R04464, EC 1.5.98.2). Catalysed by 5,10-methylenetetrahydromethanopterin reductase: ID554_06825, ID554_07060, ID554_30065, ID554_30185.
- Acetate <=> Acetyl phosphate. ATP + Acetate <=> ADP + Acetyl phosphate (R00315, EC 2.7.2.1). Catalysed by acetate kinase: ID554_20350.
- Acetyl phosphate <=> Acetyl-CoA. Acetyl-CoA + Orthophosphate <=> CoA + Acetyl phosphate (R00230, EC 2.3.1.8). Catalysed by phosphate acetyltransferase: pta (ID554_20355).
- Acetate <=> Acetyl-CoA. ATP + Acetate + CoA <=> AMP + Diphosphate + Acetyl-CoA (R00235, EC 6.2.1.1). Catalysed by acetyl-CoA synthetase: acs (ID554_10985).
- (2R)-O-Phospho-3-sulfolactate => (2R)-3-Sulfolactate. (2R)-O-Phospho-3-sulfolactate + H2O <=> (2R)-3-Sulfolactate + Orthophosphate (R05789, EC 3.1.3.71). Catalysed by 2-phosphosulfolactate phosphatase: ID554_14735.
- (2R)-3-Sulfolactate => 3-Sulfopyruvate. (2R)-3-Sulfolactate + NAD+ <=> 3-Sulfopyruvate + NADH + H+ (R07136, EC 1.1.1.37). Catalysed by malate dehydrogenase: ID554_19740.
- D-Fructose 1,6-bisphosphate => D-Fructose 6-phosphate. D-Fructose 1,6-bisphosphate + H2O <=> D-Fructose 6-phosphate + Orthophosphate (R00762, EC 3.1.3.11). Catalysed by fructose-1,6-bisphosphatase II: glpX (ID554_08490).
- L-Serine => 5,10-Methylenetetrahydromethanopterin. L-Serine + 5,6,7,8-Tetrahydromethanopterin <=> 5,10-Methylenetetrahydromethanopterin + Glycine + H2O (R09099, EC 2.1.2.1). Catalysed by glycine hydroxymethyltransferase: ID554_00660, ID554_20730, ID554_26490.
- 2-Phospho-D-glycerate <=> 3-Phospho-D-glycerate (R01518, EC 5.4.2.11). Catalysed by 2,3-bisphosphoglycerate-dependent phosphoglycerate mutase: ID554_18360; 2,3-bisphosphoglycerate-dependent phosphoglycerate mutase: ID554_09685.
- Phosphoenolpyruvate => Enolpyruvoyl-2-diphospho-5'-guanosine. Phosphoenolpyruvate + GTP <=> Enolpyruvoyl-2-diphospho-5'-guanosine + Diphosphate (R12646, EC 2.7.7.105). Catalysed by 2-phospho-L-lactate/phosphoenolpyruvate guanylyltransferase: cofC.
- Enolpyruvoyl-2-diphospho-5'-guanosine + 7,8-Didemethyl-8-hydroxy-5-deazariboflavin => Dehydro coenzyme F420-0. Enolpyruvoyl-2-diphospho-5'-guanosine + 7,8-Didemethyl-8-hydroxy-5-deazariboflavin <=> GMP + Dehydro coenzyme F420-0 (R12648, EC 2.7.8.28). Catalysed by LPPG:FO 2-phospho-L-lactate transferase: ID554_08065.
- Formate => CO2. Formate + NAD+ <=> H+ + CO2 + NADH (R00519, EC 1.17.1.9). Catalysed by formate dehydrogenase major subunit: ID554_28560, ID554_28565; formate dehydrogenase iron-sulfur subunit: ID554_28570.
- Formaldehyde => Formate. Formaldehyde + NAD+ + H2O <=> Formate + NADH + H+ (R00604, EC 1.2.1.46). Catalysed by glutathione-independent formaldehyde dehydrogenase: ID554_10660.

Name of this pathway: Methane metabolism - Micromonospora craniellae
KEGG pathway mcra00680
Class: Metabolism > Energy metabolism

Methane is metabolized principally by methanotrophs and methanogens in the global carbon cycle. Methanotrophs consume methane as the only source of carbon, while methanogens produce methane as a metabolic byproduct. Methylotrophs, which are microorganisms that can obtain energy for growth by oxidizing one-carbon compounds, such as methanol and methane, are situated between methanotrophs and methanogens. Methanogens can obtain energy for growth by converting a limited number of substrates to methane under anaerobic conditions. Three types of methanogenic pathways are known: CO2 to methane, methanol to methane, and acetate to methane. Methanogens use 2-mercaptoethanesulfonate (CoM; coenzyme M) as the terminal methyl carrier in methanogenesis and have four enzymes for CoM biosynthesis. Coenzyme B-Coenzyme M heterodisulfide reductase (Hdr), requiring for the final reaction steps of methanogenic pathway, is divided into two types: cytoplasmic HdrABC in most methanogens and membrane-bound HdrED in Methanosarcina species. In methanotrophs and methyltrophs methane is oxidized to form formaldehyde, which is at the diverging point for further oxidation to CO2 for energy source and assimilation for biosynthesis. There are three pathways that convert formaldehyde to C2 or C3 compounds: serine pathway, ribulose monophosphate pathway, and xylulose monophosphate pathway. The first two pathways are found in prokaryotes and the third is found in yeast. As a special case of methylotrophs, various amines can be used as carbon sources in trimethylamine metabolism.

## Modules complete in this genome
- Formaldehyde assimilation, ribulose monophosphate pathway (M00345)
